Osmoregulated periplasmic glucan (OPG) biosynthesis in Tritonibacter multivorans

Class: Glycan metabolism. Proteins placed by automatic annotation (unreviewed entries).

Other members. Genes: mdoG (TRM7557_03377, A0A0P1GHX4)
